Amino acids and related molecules in Erysipelothrix larvae LV19
Subsystem of EMBL GEMs Erysipelothrix larvae LV19, a genome-scale metabolic model of Erysipelothrix larvae LV19. It holds 3 reactions and 1 gene.
The model file names no subsystems; reactions are grouped by the subsystem or pathway that their identifiers have in BiGG, VMH, KEGG or MetaCyc, so a group may be only a fragment of its pathway.

- H2O + S-Ribosyl-L-homocysteine -> L-Homocysteine + D-Ribose in the cytosol. 5 deoxyribos 5 ylhomocysteinase (EC 4.4.1.21), no gene assigned.
- Reduced thioredoxin + L methionine R oxide -> H2O + L-Methionine + Oxidized thioredoxin in the cytosol. L methionine R oxide reductase  trdrd, encoded by WP_067629679.1.
- Hydrogen peroxide + L-Methionine -> H2O + L methionine R oxide in the cytosol. L methionine R oxide  H2O2, encoded by WP_067629679.1.